Galactose metabolism in Pseudodesulfovibrio cashew

Class: Carbohydrate metabolism. Proteins placed by automatic annotation (unreviewed entries).

Member: UDP-glucose--hexose-1-phosphate uridylyltransferase (EC 2.7.7.12). Genes: GM415_03715 (A0A6I6JPE6)
  alpha-D-galactose 1-phosphate + UDP-alpha-D-glucose = alpha-D-glucose 1-phosphate + UDP-alpha-D-galactose [RHEA:13989]
Member: UDP-glucose 4-epimerase (EC 5.1.3.2). Genes: galE (GM415_02325, A0A6I6JDD4), galE (GM415_04345, A0A6I6JG57)
  UDP-alpha-D-glucose = UDP-alpha-D-galactose [RHEA:22168]
